# Protein modification > lipidation > glycophosphatidylinositol (GPI) anchor addition > GPI transamidase complex > component PIG-U

Organism: Tarenaya hassleriana
Source: MapMan bin assignment (PLAZA 5.0)

Genes assigned to this bin (1):
- THA.LOC104818186

Identifier: 18.3.4.2.4
Parent bin: Protein modification > lipidation > glycophosphatidylinositol (GPI) anchor addition > GPI transamidase complex
